One subsystem of Gut microbiome atlas model msp_0867, a genome-scale metabolic model of unclassified Clostridiales 5 (metagenomic species pangenome msp_0867): 4 reactions.
The model file names no subsystems; reactions are grouped by the subsystem or pathway that their identifiers have in BiGG, VMH, KEGG or MetaCyc, so a group may be only a fragment of its pathway.

- NADH + H+ + 7alpha-Hydroxy-5beta-cholestan-3-one => NAD + 5beta-Cholestane-3alpha,7alpha-diol in the cytosol. 3alpha,7alpha-Dihydroxy-5beta-cholestane:NAD+ oxidoreductase (EC 1.1.1.50, 1.1.1.53), no gene assigned.
- NADPH + H+ + 7alpha-Hydroxy-5beta-cholestan-3-one => NADP + 5beta-Cholestane-3alpha,7alpha-diol in the cytosol. 3alpha,7alpha-Dihydroxy-5beta-cholestane:NADP+ oxidoreductase (EC 1.1.1.50, 1.1.1.53), no gene assigned.
- NADH + H+ + 7alpha,12alpha-Dihydroxy-5beta-cholestan-3-one => NAD + 3alpha,7alpha,12alpha-Trihydroxycoprostane in the cytosol. 3alpha,7alpha,12alpha-Trihydroxy-5beta-cholestane:NAD+ (EC 1.1.1.50, 1.1.1.53), no gene assigned.
- NADPH + H+ + 7alpha,12alpha-Dihydroxy-5beta-cholestan-3-one => NADP + 3alpha,7alpha,12alpha-Trihydroxycoprostane in the cytosol. 3alpha,7alpha,12alpha-Trihydroxy-5beta-cholestane:NADP+ (EC 1.1.1.50, 1.1.1.53), no gene assigned.

Subsystem: Primary bile acid biosynthesis